Retinol metabolism in Tychaedon coryphoeus

Class: Cofactor metabolism. Proteins placed by automatic annotation (unreviewed entries).

Member: NADP-retinol dehydrogenase (EC 1.1.1.300). Genes: Rdh10 (CERCOR_R03471, A0A851QNT3)
  all-trans-retinol + NADP(+) = all-trans-retinal + NADPH + H(+) [RHEA:25033]
